A KEGG organism pathway
Organism: Marinomonas sp. MWYL1 (Prokaryotes > Bacteria > other Gammaproteobacteria > Marinomonas)
Projected from a reference pathway through KEGG orthologs, so not all of it need apply to this organism.

[Reaction sequence 1]
(1) Acetyl-[acyl-carrier protein] + Malonyl-[acyl-carrier protein] => Acetoacetyl-[acp]. Acetyl-[acyl-carrier protein] + Malonyl-[acyl-carrier protein] <=> Acetoacetyl-[acp] + CO2 + Acyl-carrier protein (R04355, EC 2.3.1.179, 2.3.1.41). Catalysed by 3-oxoacyl-[acyl-carrier-protein] synthase I: Mmwyl1_3885, Mmwyl1_4242; 3-oxoacyl-[acyl-carrier-protein] synthase II: Mmwyl1_0031, Mmwyl1_2134, Mmwyl1_3888.
(2) Acetoacetyl-[acp] <=> (3R)-3-Hydroxybutanoyl-[acyl-carrier protein]. (3R)-3-Hydroxybutanoyl-[acyl-carrier protein] + NADP+ <=> Acetoacetyl-[acp] + NADPH + H+ (R04533, EC 1.1.1.100). Catalysed by 3-oxoacyl-[acyl-carrier protein] reductase: Mmwyl1_1828, Mmwyl1_2132, Mmwyl1_3887, Mmwyl1_4168.
(3) (3R)-3-Hydroxybutanoyl-[acyl-carrier protein] <=> But-2-enoyl-[acyl-carrier protein]. (3R)-3-Hydroxybutanoyl-[acyl-carrier protein] <=> But-2-enoyl-[acyl-carrier protein] + H2O (R04428, EC 4.2.1.59). Catalysed by 3-hydroxyacyl-[acyl-carrier protein] dehydratase / trans-2-decenoyl-[acyl-carrier protein] isomerase: Mmwyl1_4241; 3-hydroxyacyl-[acyl-carrier-protein] dehydratase: Mmwyl1_1283.
(4) But-2-enoyl-[acyl-carrier protein] <=> Butyryl-[acp]. Butyryl-[acp] + NAD+ <=> But-2-enoyl-[acyl-carrier protein] + NADH + H+ (R04429, EC 1.3.1.9). Catalysed by enoyl-[acyl-carrier protein] reductase / trans-2-enoyl-CoA reductase (NAD+): Mmwyl1_2865.
(5) Butyryl-[acp] + Malonyl-[acyl-carrier protein] => 3-Oxohexanoyl-[acp]. Butyryl-[acp] + Malonyl-[acyl-carrier protein] <=> 3-Oxohexanoyl-[acp] + CO2 + Acyl-carrier protein (R04952, EC 2.3.1.179, 2.3.1.41). Catalysed by 3-oxoacyl-[acyl-carrier-protein] synthase I: Mmwyl1_3885, Mmwyl1_4242; 3-oxoacyl-[acyl-carrier-protein] synthase II: Mmwyl1_0031, Mmwyl1_2134, Mmwyl1_3888.
(6) 3-Oxohexanoyl-[acp] <=> (3R)-3-Hydroxyhexanoyl-[acyl-carrier protein]. (3R)-3-Hydroxyhexanoyl-[acyl-carrier protein] + NADP+ <=> 3-Oxohexanoyl-[acp] + NADPH + H+ (R04953, EC 1.1.1.100). Catalysed by 3-oxoacyl-[acyl-carrier protein] reductase: Mmwyl1_1828, Mmwyl1_2132, Mmwyl1_3887, Mmwyl1_4168.
(7) (3R)-3-Hydroxyhexanoyl-[acyl-carrier protein] <=> trans-Hex-2-enoyl-[acp]. (3R)-3-Hydroxyhexanoyl-[acyl-carrier protein] <=> trans-Hex-2-enoyl-[acp] + H2O (R04954, EC 4.2.1.59). Catalysed by 3-hydroxyacyl-[acyl-carrier protein] dehydratase / trans-2-decenoyl-[acyl-carrier protein] isomerase: Mmwyl1_4241; 3-hydroxyacyl-[acyl-carrier-protein] dehydratase: Mmwyl1_1283.
(8) trans-Hex-2-enoyl-[acp] <=> Hexanoyl-[acp]. Hexanoyl-[acp] + NAD+ <=> trans-Hex-2-enoyl-[acp] + NADH + H+ (R04955, EC 1.3.1.9). Catalysed by enoyl-[acyl-carrier protein] reductase / trans-2-enoyl-CoA reductase (NAD+): Mmwyl1_2865.
(9) Hexanoyl-[acp] + Malonyl-[acyl-carrier protein] => 3-Oxooctanoyl-[acp]. Hexanoyl-[acp] + Malonyl-[acyl-carrier protein] <=> 3-Oxooctanoyl-[acp] + CO2 + Acyl-carrier protein (R04957, EC 2.3.1.179, 2.3.1.41). Catalysed by 3-oxoacyl-[acyl-carrier-protein] synthase I: Mmwyl1_3885, Mmwyl1_4242; 3-oxoacyl-[acyl-carrier-protein] synthase II: Mmwyl1_0031, Mmwyl1_2134, Mmwyl1_3888.
(10) 3-Oxooctanoyl-[acp] <=> (3R)-3-Hydroxyoctanoyl-[acyl-carrier protein]. (3R)-3-Hydroxyoctanoyl-[acyl-carrier protein] + NADP+ <=> 3-Oxooctanoyl-[acp] + NADPH + H+ (R04536, EC 1.1.1.100). Catalysed by 3-oxoacyl-[acyl-carrier protein] reductase: Mmwyl1_1828, Mmwyl1_2132, Mmwyl1_3887, Mmwyl1_4168.
(11) (3R)-3-Hydroxyoctanoyl-[acyl-carrier protein] <=> trans-Oct-2-enoyl-[acp]. (3R)-3-Hydroxyoctanoyl-[acyl-carrier protein] <=> trans-Oct-2-enoyl-[acp] + H2O (R04537, EC 4.2.1.59). Catalysed by 3-hydroxyacyl-[acyl-carrier protein] dehydratase / trans-2-decenoyl-[acyl-carrier protein] isomerase: Mmwyl1_4241; 3-hydroxyacyl-[acyl-carrier-protein] dehydratase: Mmwyl1_1283.
(12) trans-Oct-2-enoyl-[acp] <=> Octanoyl-[acp]. Octanoyl-[acp] + NAD+ <=> trans-Oct-2-enoyl-[acp] + NADH + H+ (R04958, EC 1.3.1.9). Catalysed by enoyl-[acyl-carrier protein] reductase / trans-2-enoyl-CoA reductase (NAD+): Mmwyl1_2865.
(13) Octanoyl-[acp] + Malonyl-[acyl-carrier protein] => 3-Oxodecanoyl-[acp]. Octanoyl-[acp] + Malonyl-[acyl-carrier protein] <=> 3-Oxodecanoyl-[acp] + CO2 + Acyl-carrier protein (R04960, EC 2.3.1.179, 2.3.1.41). Catalysed by 3-oxoacyl-[acyl-carrier-protein] synthase I: Mmwyl1_3885, Mmwyl1_4242; 3-oxoacyl-[acyl-carrier-protein] synthase II: Mmwyl1_0031, Mmwyl1_2134, Mmwyl1_3888.
(14) 3-Oxodecanoyl-[acp] <=> (3R)-3-Hydroxydecanoyl-[acyl-carrier protein]. (3R)-3-Hydroxydecanoyl-[acyl-carrier protein] + NADP+ <=> 3-Oxodecanoyl-[acp] + NADPH (R04534, EC 1.1.1.100). Catalysed by 3-oxoacyl-[acyl-carrier protein] reductase: Mmwyl1_1828, Mmwyl1_2132, Mmwyl1_3887, Mmwyl1_4168.
(15) (3R)-3-Hydroxydecanoyl-[acyl-carrier protein] <=> trans-Dec-2-enoyl-[acp]. (3R)-3-Hydroxydecanoyl-[acyl-carrier protein] <=> trans-Dec-2-enoyl-[acp] + H2O (R04535, EC 4.2.1.59). Catalysed by 3-hydroxyacyl-[acyl-carrier protein] dehydratase / trans-2-decenoyl-[acyl-carrier protein] isomerase: Mmwyl1_4241; 3-hydroxyacyl-[acyl-carrier-protein] dehydratase: Mmwyl1_1283.
(16) trans-Dec-2-enoyl-[acp] <=> Decanoyl-[acp]. Decanoyl-[acp] + NAD+ <=> trans-Dec-2-enoyl-[acp] + NADH + H+ (R04961, EC 1.3.1.9). Catalysed by enoyl-[acyl-carrier protein] reductase / trans-2-enoyl-CoA reductase (NAD+): Mmwyl1_2865.
(17) Decanoyl-[acp] + Malonyl-[acyl-carrier protein] => 3-Oxododecanoyl-[acp]. Decanoyl-[acp] + Malonyl-[acyl-carrier protein] <=> 3-Oxododecanoyl-[acp] + CO2 + Acyl-carrier protein (R04963, EC 2.3.1.179, 2.3.1.41). Catalysed by 3-oxoacyl-[acyl-carrier-protein] synthase I: Mmwyl1_3885, Mmwyl1_4242; 3-oxoacyl-[acyl-carrier-protein] synthase II: Mmwyl1_0031, Mmwyl1_2134, Mmwyl1_3888.
(18) 3-Oxododecanoyl-[acp] <=> (3R)-3-Hydroxydodecanoyl-[acyl-carrier protein]. (3R)-3-Hydroxydodecanoyl-[acyl-carrier protein] + NADP+ <=> 3-Oxododecanoyl-[acp] + NADPH + H+ (R04964, EC 1.1.1.100). Catalysed by 3-oxoacyl-[acyl-carrier protein] reductase: Mmwyl1_1828, Mmwyl1_2132, Mmwyl1_3887, Mmwyl1_4168.
(19) (3R)-3-Hydroxydodecanoyl-[acyl-carrier protein] <=> trans-Dodec-2-enoyl-[acp]. (3R)-3-Hydroxydodecanoyl-[acyl-carrier protein] <=> trans-Dodec-2-enoyl-[acp] + H2O (R04965, EC 4.2.1.59). Catalysed by 3-hydroxyacyl-[acyl-carrier protein] dehydratase / trans-2-decenoyl-[acyl-carrier protein] isomerase: Mmwyl1_4241; 3-hydroxyacyl-[acyl-carrier-protein] dehydratase: Mmwyl1_1283.
(20) trans-Dodec-2-enoyl-[acp] <=> Dodecanoyl-[acyl-carrier protein]. Dodecanoyl-[acyl-carrier protein] + NAD+ <=> trans-Dodec-2-enoyl-[acp] + NADH + H+ (R04724, EC 1.3.1.9). Catalysed by enoyl-[acyl-carrier protein] reductase / trans-2-enoyl-CoA reductase (NAD+): Mmwyl1_2865.
(21) Dodecanoyl-[acyl-carrier protein] + Malonyl-[acyl-carrier protein] => 3-Oxotetradecanoyl-[acp]. Dodecanoyl-[acyl-carrier protein] + Malonyl-[acyl-carrier protein] <=> 3-Oxotetradecanoyl-[acp] + CO2 + Acyl-carrier protein (R04726, EC 2.3.1.179, 2.3.1.41). Catalysed by 3-oxoacyl-[acyl-carrier-protein] synthase I: Mmwyl1_3885, Mmwyl1_4242; 3-oxoacyl-[acyl-carrier-protein] synthase II: Mmwyl1_0031, Mmwyl1_2134, Mmwyl1_3888.
(22) 3-Oxotetradecanoyl-[acp] <=> (3R)-3-Hydroxytetradecanoyl-[acyl-carrier protein]. (3R)-3-Hydroxytetradecanoyl-[acyl-carrier protein] + NADP+ <=> 3-Oxotetradecanoyl-[acp] + NADPH + H+ (R04566, EC 1.1.1.100). Catalysed by 3-oxoacyl-[acyl-carrier protein] reductase: Mmwyl1_1828, Mmwyl1_2132, Mmwyl1_3887, Mmwyl1_4168.
(23) (3R)-3-Hydroxytetradecanoyl-[acyl-carrier protein] <=> trans-Tetradec-2-enoyl-[acp]. (3R)-3-Hydroxytetradecanoyl-[acyl-carrier protein] <=> trans-Tetradec-2-enoyl-[acp] + H2O (R04568, EC 4.2.1.59). Catalysed by 3-hydroxyacyl-[acyl-carrier protein] dehydratase / trans-2-decenoyl-[acyl-carrier protein] isomerase: Mmwyl1_4241; 3-hydroxyacyl-[acyl-carrier-protein] dehydratase: Mmwyl1_1283.
(24) trans-Tetradec-2-enoyl-[acp] <=> Tetradecanoyl-[acp]. Tetradecanoyl-[acp] + NAD+ <=> trans-Tetradec-2-enoyl-[acp] + NADH + H+ (R04966, EC 1.3.1.9). Catalysed by enoyl-[acyl-carrier protein] reductase / trans-2-enoyl-CoA reductase (NAD+): Mmwyl1_2865.
(25) Tetradecanoyl-[acp] + Malonyl-[acyl-carrier protein] => 3-Oxohexadecanoyl-[acp]. Tetradecanoyl-[acp] + Malonyl-[acyl-carrier protein] <=> 3-Oxohexadecanoyl-[acp] + CO2 + Acyl-carrier protein (R04968, EC 2.3.1.179, 2.3.1.41). Catalysed by 3-oxoacyl-[acyl-carrier-protein] synthase I: Mmwyl1_3885, Mmwyl1_4242; 3-oxoacyl-[acyl-carrier-protein] synthase II: Mmwyl1_0031, Mmwyl1_2134, Mmwyl1_3888.
(26) 3-Oxohexadecanoyl-[acp] <=> (3R)-3-Hydroxypalmitoyl-[acyl-carrier protein]. (3R)-3-Hydroxypalmitoyl-[acyl-carrier protein] + NADP+ <=> 3-Oxohexadecanoyl-[acp] + NADPH + H+ (R04543, EC 1.1.1.100). Catalysed by 3-oxoacyl-[acyl-carrier protein] reductase: Mmwyl1_1828, Mmwyl1_2132, Mmwyl1_3887, Mmwyl1_4168.
(27) (3R)-3-Hydroxypalmitoyl-[acyl-carrier protein] <=> trans-Hexadec-2-enoyl-[acp]. (3R)-3-Hydroxypalmitoyl-[acyl-carrier protein] <=> trans-Hexadec-2-enoyl-[acp] + H2O (R04544, EC 4.2.1.59). Catalysed by 3-hydroxyacyl-[acyl-carrier protein] dehydratase / trans-2-decenoyl-[acyl-carrier protein] isomerase: Mmwyl1_4241; 3-hydroxyacyl-[acyl-carrier-protein] dehydratase: Mmwyl1_1283.
(28) trans-Hexadec-2-enoyl-[acp] <=> Hexadecanoyl-[acp]. Hexadecanoyl-[acp] + NAD+ <=> trans-Hexadec-2-enoyl-[acp] + NADH + H+ (R04969, EC 1.3.1.9). Catalysed by enoyl-[acyl-carrier protein] reductase / trans-2-enoyl-CoA reductase (NAD+): Mmwyl1_2865.

[Reaction sequence 2 (genes listed for only part of it)]
(1) Acetyl-CoA <=> Malonyl-CoA. ATP + Acetyl-CoA + HCO3- <=> ADP + Orthophosphate + Malonyl-CoA (R00742, EC 6.4.1.2). Catalysed by acetyl-CoA carboxylase, biotin carboxylase subunit: Mmwyl1_2982; acetyl-CoA carboxylase carboxyl transferase subunit alpha: Mmwyl1_1288; acetyl-CoA carboxylase carboxyl transferase subunit beta: Mmwyl1_2044; acetyl-CoA carboxylase biotin carboxyl carrier protein: Mmwyl1_2981.
(2) Malonyl-CoA => Malonyl-[acyl-carrier protein]. Malonyl-CoA + Acyl-carrier protein <=> CoA + Malonyl-[acyl-carrier protein] (R01626, EC 2.3.1.39). Catalysed by [acyl-carrier-protein] S-malonyltransferase: Mmwyl1_2131.
(3) From the substrate of step 1: Acetyl-CoA => Acetyl-[acyl-carrier protein]. Reaction R01624. No gene is listed for this step.
(4) Acetyl-[acyl-carrier protein] + Malonyl-[acyl-carrier protein] => Acetoacetyl-[acp]. Reaction R04355 (Mmwyl1_3885, Mmwyl1_4242, Mmwyl1_0031, Mmwyl1_2134, Mmwyl1_3888), as in step 1 of reaction sequence 1.
  Alternative to steps 3-4: Acetyl-CoA + Malonyl-[acyl-carrier protein] => Acetoacetyl-[acp]. Acetyl-CoA + Malonyl-[acyl-carrier protein] <=> Acetoacetyl-[acp] + CoA + CO2 (R10707, EC 2.3.1.180). Catalysed by acetoacetyl-[acyl-carrier protein] synthase: Mmwyl1_3497.

[Further reactions]
  Hexadecanoic acid => Palmitoyl-CoA. ATP + Hexadecanoic acid + CoA <=> AMP + Palmitoyl-CoA + Diphosphate (R01280, EC 6.2.1.3). Catalysed by long-chain-fatty-acid---CoA ligase: Mmwyl1_1573.
  Acyl-[acyl-carrier protein] + Malonyl-[acyl-carrier protein] => 3-Oxoacyl-[acyl-carrier protein]. Acyl-[acyl-carrier protein] + Malonyl-[acyl-carrier protein] <=> 3-Oxoacyl-[acyl-carrier protein] + CO2 + Acyl-carrier protein (R02768, EC 2.3.1.179, 2.3.1.41). Catalysed by 3-oxoacyl-[acyl-carrier-protein] synthase I: Mmwyl1_3885, Mmwyl1_4242; 3-oxoacyl-[acyl-carrier-protein] synthase II: Mmwyl1_0031, Mmwyl1_2134, Mmwyl1_3888.
  3-Oxoacyl-[acyl-carrier protein] <=> (3R)-3-Hydroxyacyl-[acyl-carrier protein]. (3R)-3-Hydroxyacyl-[acyl-carrier protein] + NADP+ <=> 3-Oxoacyl-[acyl-carrier protein] + NADPH + H+ (R02767, EC 1.1.1.100). Catalysed by 3-oxoacyl-[acyl-carrier protein] reductase: Mmwyl1_1828, Mmwyl1_2132, Mmwyl1_3887, Mmwyl1_4168.
  (3R)-3-Hydroxyacyl-[acyl-carrier protein] <=> trans-2,3-Dehydroacyl-[acyl-carrier protein]. (3R)-3-Hydroxyacyl-[acyl-carrier protein] <=> trans-2,3-Dehydroacyl-[acyl-carrier protein] + H2O (R10208, EC 4.2.1.59). Catalysed by 3-hydroxyacyl-[acyl-carrier protein] dehydratase / trans-2-decenoyl-[acyl-carrier protein] isomerase: Mmwyl1_4241; 3-hydroxyacyl-[acyl-carrier-protein] dehydratase: Mmwyl1_1283.
  trans-2,3-Dehydroacyl-[acyl-carrier protein] <=> Acyl-[acyl-carrier protein]. Acyl-[acyl-carrier protein] + NAD+ <=> trans-2,3-Dehydroacyl-[acyl-carrier protein] + NADH + H+ (R01403, EC 1.3.1.9). Catalysed by enoyl-[acyl-carrier protein] reductase / trans-2-enoyl-CoA reductase (NAD+): Mmwyl1_2865.
  Hexadecanoyl-[acp] + Malonyl-[acyl-carrier protein] => 3-Oxostearoyl-[acp]. Hexadecanoyl-[acp] + Malonyl-[acyl-carrier protein] <=> 3-Oxostearoyl-[acp] + Acyl-carrier protein + CO2 (R07762, EC 2.3.1.179, 2.3.1.41). Catalysed by 3-oxoacyl-[acyl-carrier-protein] synthase I: Mmwyl1_3885, Mmwyl1_4242; 3-oxoacyl-[acyl-carrier-protein] synthase II: Mmwyl1_0031, Mmwyl1_2134, Mmwyl1_3888.
  3-Oxostearoyl-[acp] <=> (3R)-3-Hydroxyoctadecanoyl-[acyl-carrier protein]. 3-Oxostearoyl-[acp] + NADPH + H+ <=> (3R)-3-Hydroxyoctadecanoyl-[acyl-carrier protein] + NADP+ (R07763, EC 1.1.1.100). Catalysed by 3-oxoacyl-[acyl-carrier protein] reductase: Mmwyl1_1828, Mmwyl1_2132, Mmwyl1_3887, Mmwyl1_4168.
  (3R)-3-Hydroxyoctadecanoyl-[acyl-carrier protein] <=> (2E)-Octadecenoyl-[acp]. (3R)-3-Hydroxyoctadecanoyl-[acyl-carrier protein] <=> (2E)-Octadecenoyl-[acp] + H2O (R07764, EC 2.3.1.-, 4.2.1.-). Catalysed by 3-hydroxyacyl-[acyl-carrier-protein] dehydratase: Mmwyl1_1283.
  trans-Dec-2-enoyl-[acp] <=> cis-Dec-3-enoyl-[acp] (R07639, EC 5.3.3.14). Catalysed by 3-hydroxyacyl-[acyl-carrier protein] dehydratase / trans-2-decenoyl-[acyl-carrier protein] isomerase: Mmwyl1_4241.
  Long-chain fatty acid => Long-chain acyl-CoA. ATP + Long-chain fatty acid + CoA <=> AMP + Diphosphate + Long-chain acyl-CoA (R00390, EC 6.2.1.3). Catalysed by long-chain-fatty-acid---CoA ligase: Mmwyl1_1573.

[Other genes on the map]
  Mmwyl1_2133: acyl carrier protein [K02078]
  Mmwyl1_3875: acyl carrier protein, putative [K02078]
  Mmwyl1_3876: phosphopantetheine-binding [K02078]

Name of this pathway: Fatty acid biosynthesis - Marinomonas sp. MWYL1
KEGG pathway mmw00061
Class: Metabolism > Lipid metabolism

[Modules complete in this genome]
  beta-Oxidation, acyl-CoA synthesis (M00086)
  Fatty acid biosynthesis, initiation (M00082)
  Fatty acid biosynthesis, elongation (M00083)
